Organism: Halomonas elongata DSM 2581. Proteins placed by automatic annotation (unreviewed entries).

Sub-pathway: (R)-pantoate from 3-methyl-2-oxobutanoate
Step 1 of 2: 3-methyl-2-oxobutanoate hydroxymethyltransferase (EC 2.1.2.11). Genes: panB (HELO_4128, E1VAR3)
  (6R)-5,10-methylene-5,6,7,8-tetrahydrofolate + 3-methyl-2-oxobutanoate + H2O = 2-dehydropantoate + (6S)-5,6,7,8-tetrahydrofolate [RHEA:11824]
Step 2 of 2: 2-dehydropantoate 2-reductase (EC 1.1.1.169). Genes: panE (HELO_2300, E1VBC3)
  (R)-pantoate + NADP(+) = 2-dehydropantoate + NADPH + H(+) [RHEA:16233]

Sub-pathway: beta-alanine from L-aspartate
Step 1 of 1: aspartate 1-decarboxylase (EC 4.1.1.11). Genes: panD (HELO_4130, E1VAR5)
  L-aspartate + H(+) = beta-alanine + CO2 [RHEA:19497]

Sub-pathway: (R)-pantothenate from (R)-pantoate and beta-alanine
Step 1 of 1: pantoate--beta-alanine ligase (AMP-forming) (EC 6.3.2.1). Genes: panC (HELO_4129, E1VAR4)
  (R)-pantoate + beta-alanine + ATP = (R)-pantothenate + AMP + diphosphate + H(+) [RHEA:10912]

Pathway: (R)-pantothenate biosynthesis (cofactor biosynthesis) in Halomonas elongata DSM 2581.
